# Strn
Organism: Mus musculus (translated from human by orthology)
Evidence: text mining, prediction, high-throughput screens or automatic expansion of pathway diagrams; not curated as such by hand
Identifier: O55106
Protein name: Striatin

Text-mined or predicted regulation:
- Transcription factors without a cited paper, each regulates transcription of Strn: Cebpa, Ctcf, E2f1, E2f4, Egr1, Ets1, Fos, Foxa1, Foxp1, Hnf4a, Stat1 [PAZAR, DoRothEA confidence D]; Foxp2 [ReMap, DoRothEA confidence D]